Pathway: Porphyrin metabolism - Pontivivens ytuae
KEGG pathway poz00860
Organism: Pontivivens ytuae (Prokaryotes > Bacteria > Alphaproteobacteria > Pontivivens)
The steps and any description are KEGG's general ones. This genome's genes are matched to them by orthology.
Class: Metabolism > Metabolism of cofactors and vitamins

Cobalamin biosynthesis, aerobic, uroporphyrinogen III => precorrin 2 => cobyrinate a,c-diamide (module M00925, complete in this genome):
1) Uroporphyrinogen III => Precorrin 2. 2 S-Adenosyl-L-methionine + Uroporphyrinogen III <=> 2 S-Adenosyl-L-homocysteine + Precorrin 2 (R03194, EC 2.1.1.107). Catalysed by uroporphyrin-III C-methyltransferase / precorrin-2 dehydrogenase / sirohydrochlorin ferrochelatase: cobA (I0K15_10455), cobA (I0K15_16005); uroporphyrin-III C-methyltransferase: cobA (I0K15_06355).
2) Precorrin 2 => Precorrin 3A. S-Adenosyl-L-methionine + Precorrin 2 <=> S-Adenosyl-L-homocysteine + Precorrin 3A + H+ (R03948, EC 2.1.1.130). Catalysed by precorrin-2/cobalt-factor-2 C20-methyltransferase: I0K15_06390.
3) Precorrin 3A => Precorrin 3B. Precorrin 3A + Oxygen + NADH + H+ <=> Precorrin 3B + NAD+ + H2O (R05217, EC 1.14.13.83). Catalysed by precorrin-3B synthase: cobG (I0K15_06400).
4) Precorrin 3B => Precorrin 4. S-Adenosyl-L-methionine + Precorrin 3B <=> S-Adenosyl-L-homocysteine + Precorrin 4 (R05180, EC 2.1.1.131). Catalysed by precorrin-3B C17-methyltransferase / cobalt-factor III methyltransferase: cobJ (I0K15_06385).
5) Precorrin 4 => Precorrin 5. S-Adenosyl-L-methionine + Precorrin 4 <=> S-Adenosyl-L-homocysteine + Precorrin 5 (R05181, EC 2.1.1.133). Catalysed by precorrin-4/cobalt-precorrin-4 C11-methyltransferase: cobM (I0K15_06365).
6) Precorrin 5 => Precorrin 6X. Precorrin 6X + Acetate + S-Adenosyl-L-homocysteine <=> Precorrin 5 + S-Adenosyl-L-methionine + H2O (R05219, EC 2.1.1.152). Catalysed by precorrin-6A synthase: I0K15_06345.
7) Precorrin 6X => Precorrin 6Y. Precorrin 6Y + NADP+ <=> Precorrin 6X + NADPH + H+ (R05150, EC 1.3.1.54). Catalysed by precorrin-6A/cobalt-precorrin-6A reductase: I0K15_06380.
8) Precorrin 6Y => Precorrin 8X. 2 S-Adenosyl-L-methionine + Precorrin 6Y <=> 2 S-Adenosyl-L-homocysteine + Precorrin 8X + CO2 (R05149, EC 2.1.1.132). Catalysed by precorrin-6B C5,15-methyltransferase / cobalt-precorrin-6B C5,C15-methyltransferase: cbiE (I0K15_06375).
9) Precorrin 8X <=> Hydrogenobyrinate (R05177, EC 5.4.99.61). Catalysed by precorrin-8X/cobalt-precorrin-8 methylmutase: I0K15_06395.
10) Hydrogenobyrinate => Hydrogenobyrinate a,c diamide. Hydrogenobyrinate + 2 L-Glutamine + 2 ATP + 2 H2O <=> Hydrogenobyrinate a,c diamide + 2 Orthophosphate + 2 L-Glutamate + 2 ADP (R05224, EC 6.3.5.9). Catalysed by cobyrinic acid a,c-diamide synthase: I0K15_06360.
11) Hydrogenobyrinate a,c diamide => Cob(II)yrinate a,c diamide. Hydrogenobyrinate a,c diamide + Cobalt ion + ATP + H2O <=> Cob(II)yrinate a,c diamide + Orthophosphate + ADP + H+ (R05227, EC 6.6.1.2). Catalysed by cobaltochelatase CobN: cobN (I0K15_06405); cobaltochelatase CobS: cobS (I0K15_04855); cobaltochelatase CobT: cobT (I0K15_04865).

Cobalamin biosynthesis, cobyrinate a,c-diamide => cobalamin (module M00122, complete in this genome):
1) Cob(II)yrinate a,c diamide => Adenosyl cobyrinate a,c diamide. 2 ATP + 2 Cob(II)yrinate a,c diamide + [Reduced NADPH---hemoprotein reductase] <=> 2 Triphosphate + 2 Adenosyl cobyrinate a,c diamide + [Oxidized NADPH---hemoprotein reductase] (R12184, EC 2.5.1.17). Catalysed by cob(I)alamin adenosyltransferase: I0K15_00480; cob(I)alamin adenosyltransferase: cobO (I0K15_02010).
2) Adenosyl cobyrinate a,c diamide => Adenosyl cobyrinate hexaamide. Adenosyl cobyrinate a,c diamide + 4 L-Glutamine + 4 ATP + 4 H2O <=> Adenosyl cobyrinate hexaamide + 4 L-Glutamate + 4 Orthophosphate + 4 ADP (R05225, EC 6.3.5.10). Catalysed by adenosylcobyric acid synthase: I0K15_02005.
3) Adenosyl cobyrinate hexaamide => Adenosyl cobinamide. ATP + Adenosyl cobyrinate hexaamide + (R)-1-Aminopropan-2-ol <=> ADP + Orthophosphate + Adenosyl cobinamide (R07302, EC 6.3.1.10). Catalysed by cobalamin biosynthesis protein CobC: I0K15_13225; adenosylcobinamide-phosphate synthase: I0K15_13230.
4) Adenosyl cobinamide => Adenosyl cobinamide phosphate. Adenosyl cobinamide + ATP <=> Adenosyl cobinamide phosphate + ADP (R05221, EC 2.7.1.156). Catalysed by adenosylcobinamide kinase / adenosylcobinamide-phosphate guanylyltransferase: cobU (I0K15_05370). Alternatively: Adenosyl cobinamide + GTP <=> Adenosyl cobinamide phosphate + GDP (R06558, EC 2.7.1.156). Catalysed by adenosylcobinamide kinase / adenosylcobinamide-phosphate guanylyltransferase: cobU.
- Alternative to steps 3-4: Adenosyl cobyrinate hexaamide => Adenosyl cobinamide phosphate. Adenosyl cobyrinate hexaamide + D-1-Aminopropan-2-ol O-phosphate + ATP <=> Adenosyl cobinamide phosphate + ADP + Orthophosphate (R06529, EC 6.3.1.10). Catalysed by cobalamin biosynthesis protein CobC: I0K15_13225; adenosylcobinamide-phosphate synthase: I0K15_13230.
5) Adenosyl cobinamide phosphate => Adenosine-GDP-cobinamide. Adenosyl cobinamide phosphate + GTP <=> Adenosine-GDP-cobinamide + Diphosphate (R05222, EC 2.7.7.62). Catalysed by adenosylcobinamide kinase / adenosylcobinamide-phosphate guanylyltransferase: cobU.
6) New starting compound: Dimethylbenzimidazole => N1-(5-Phospho-alpha-D-ribosyl)-5,6-dimethylbenzimidazole. Nicotinate D-ribonucleotide + Dimethylbenzimidazole <=> Nicotinate + N1-(5-Phospho-alpha-D-ribosyl)-5,6-dimethylbenzimidazole + H+ (R04148, EC 2.4.2.21). Catalysed by nicotinate-nucleotide--dimethylbenzimidazole phosphoribosyltransferase: cobT (I0K15_16855).
7) N1-(5-Phospho-alpha-D-ribosyl)-5,6-dimethylbenzimidazole => alpha-Ribazole. N1-(5-Phospho-alpha-D-ribosyl)-5,6-dimethylbenzimidazole + H2O <=> alpha-Ribazole + Orthophosphate (R04594, EC 3.1.3.73). Catalysed by alpha-ribazole phosphatase: I0K15_05365.
8) Adenosine-GDP-cobinamide + alpha-Ribazole => Cobamide coenzyme. Cobamide coenzyme + GMP <=> Adenosine-GDP-cobinamide + alpha-Ribazole (R05223, EC 2.7.8.26). Catalysed by adenosylcobinamide-GDP ribazoletransferase: cobS (I0K15_16850).

Cobalamin biosynthesis, anaerobic, uroporphyrinogen III => sirohydrochlorin => cobyrinate a,c-diamide (module M00924, partly present):
1) Uroporphyrinogen III => Precorrin 2. Reaction R03194 (cobA), as in step 1 of module M00925.
2) Precorrin 2 => Sirohydrochlorin. Precorrin 2 + NAD+ <=> Sirohydrochlorin + NADH + H+ (R03947, EC 1.3.1.76). Catalysed by uroporphyrin-III C-methyltransferase / precorrin-2 dehydrogenase / sirohydrochlorin ferrochelatase: cobA.
3) Sirohydrochlorin => Cobalt-sirohydrochlorin. Reaction R05807. No gene is listed for this step.
4) Cobalt-sirohydrochlorin => Cobalt-factor III. Cobalt-sirohydrochlorin + S-Adenosyl-L-methionine <=> Cobalt-factor III + S-Adenosyl-L-homocysteine (R05808, EC 2.1.1.151). Catalysed by precorrin-2/cobalt-factor-2 C20-methyltransferase: I0K15_06390.
5) Cobalt-factor III => Cobalt-precorrin 4. S-Adenosyl-L-methionine + Cobalt-factor III + Reduced acceptor <=> S-Adenosyl-L-homocysteine + Cobalt-precorrin 4 + Acceptor (R11580, EC 2.1.1.272). Catalysed by precorrin-3B C17-methyltransferase / cobalt-factor III methyltransferase: cobJ.
6) Cobalt-precorrin 4 => Cobalt-precorrin 5A. Cobalt-precorrin 4 + S-Adenosyl-L-methionine <=> Cobalt-precorrin 5A + S-Adenosyl-L-homocysteine (R05810, EC 2.1.1.271). Catalysed by precorrin-4/cobalt-precorrin-4 C11-methyltransferase: cobM.
7) Cobalt-precorrin 5A => Cobalt-precorrin 5B. Cobalt-precorrin 5A + H2O <=> Cobalt-precorrin 5B + Acetaldehyde (R07772, EC 3.7.1.12). Catalysed by cobalt-precorrin 5A hydrolase: I0K15_06370.
8) Cobalt-precorrin 5B => Cobalt-precorrin 6. Reaction R07773. No gene is listed for this step.
9) Cobalt-precorrin 6 => Cobalt-dihydro-precorrin 6. Cobalt-precorrin 6 + NADH + H+ <=> Cobalt-dihydro-precorrin 6 + NAD+ (R05812, EC 1.3.1.106). Catalysed by precorrin-6A/cobalt-precorrin-6A reductase: I0K15_06380.
10) Cobalt-dihydro-precorrin 6 => Cobalt-precorrin 7. Cobalt-dihydro-precorrin 6 + S-Adenosyl-L-methionine <=> Cobalt-precorrin 7 + S-Adenosyl-L-homocysteine + CO2 (R07774, EC 2.1.1.196). Catalysed by precorrin-6B C5,15-methyltransferase / cobalt-precorrin-6B C5,C15-methyltransferase: cbiE.
11) Cobalt-precorrin 7 => Cobalt-precorrin 8. Cobalt-precorrin 7 + S-Adenosyl-L-methionine <=> Cobalt-precorrin 8 + S-Adenosyl-L-homocysteine (R07775, EC 2.1.1.289). Catalysed by precorrin-6B C5,15-methyltransferase / cobalt-precorrin-6B C5,C15-methyltransferase: cbiE.
12) Cobalt-precorrin 8 <=> Cobyrinate (R05814, EC 5.4.99.60). Catalysed by precorrin-8X/cobalt-precorrin-8 methylmutase: I0K15_06395.
13) Cobyrinate => Cob(II)yrinate a,c diamide. Cobyrinate + 2 L-Glutamine + 2 ATP + 2 H2O <=> Cob(II)yrinate a,c diamide + 2 L-Glutamate + 2 ADP + 2 Orthophosphate (R05815, EC 6.3.5.11). Catalysed by cobyrinic acid a,c-diamide synthase: I0K15_06360.

Heme biosynthesis, plants and bacteria, glutamate => heme (module M00121, partly present):
1) L-Glutamate => L-Glutamyl-tRNA(Glu). tRNA(Glu) + L-Glutamate + ATP <=> L-Glutamyl-tRNA(Glu) + Diphosphate + AMP (R05578, EC 6.1.1.17). Catalysed by glutamyl-tRNA synthetase: I0K15_06090, I0K15_19775.
2) L-Glutamyl-tRNA(Glu) => (S)-4-Amino-5-oxopentanoate. Reaction R04109. No gene is listed for this step.
3) (S)-4-Amino-5-oxopentanoate => 5-Aminolevulinate. Reaction R02272. No gene is listed for this step.
4) 5-Aminolevulinate => Porphobilinogen. 2 5-Aminolevulinate <=> Porphobilinogen + 2 H2O (R00036, EC 4.2.1.24). Catalysed by porphobilinogen synthase: hemB (I0K15_00700).
5) Porphobilinogen => Hydroxymethylbilane. 4 Porphobilinogen + H2O <=> Hydroxymethylbilane + 4 Ammonia (R00084, EC 2.5.1.61). Catalysed by hydroxymethylbilane synthase: hemC (I0K15_06275).
6) Hydroxymethylbilane => Uroporphyrinogen III. Hydroxymethylbilane <=> Uroporphyrinogen III + H2O (R03165, EC 4.2.1.75). Catalysed by uroporphyrinogen-III synthase: I0K15_06280.
7) Uroporphyrinogen III => Coproporphyrinogen III. Uroporphyrinogen III <=> Coproporphyrinogen III + 4 CO2 (R03197, EC 4.1.1.37). Catalysed by uroporphyrinogen decarboxylase: I0K15_13105.
8) Coproporphyrinogen III => Protoporphyrinogen IX. Coproporphyrinogen III + Oxygen <=> Protoporphyrinogen IX + 2 CO2 + 2 H2O (R03220, EC 1.3.3.3). Catalysed by coproporphyrinogen III oxidase: hemF (I0K15_06115). Alternatively: Coproporphyrinogen III + 2 S-Adenosyl-L-methionine <=> Protoporphyrinogen IX + 2 CO2 + 2 L-Methionine + 2 5'-Deoxyadenosine (R06895, EC 1.3.98.3). Catalysed by oxygen-independent coproporphyrinogen III oxidase: hemN (I0K15_20895).
9) Protoporphyrinogen IX => Protoporphyrin. Protoporphyrinogen IX + 3 Acceptor <=> Protoporphyrin + 3 Reduced acceptor (R12605, EC 1.3.99.-). Catalysed by protoporphyrinogen IX oxidase: hemJ (I0K15_09255).
10) Protoporphyrin => Heme. Protoporphyrin + Fe2+ <=> Heme + 2 H+ (R00310, EC 4.98.1.1). Catalysed by protoporphyrin/coproporphyrin ferrochelatase: I0K15_06515.

Further reactions:
- Coproporphyrin III => Fe-coproporphyrin III. Fe-coproporphyrin III + 2 H+ <=> Coproporphyrin III + Fe2+ (R11329, EC 4.99.1.9). Catalysed by protoporphyrin/coproporphyrin ferrochelatase: I0K15_06515.
- Glycine => 5-Aminolevulinate. Succinyl-CoA + Glycine <=> 5-Aminolevulinate + CoA + CO2 (R00830, EC 2.3.1.37). Catalysed by 5-aminolevulinate synthase: hemA (I0K15_13115), hemA (I0K15_16960).
- Sirohydrochlorin => Siroheme. Siroheme + 2 H+ <=> Fe2+ + Sirohydrochlorin (R02864, EC 4.99.1.4). Catalysed by uroporphyrin-III C-methyltransferase / precorrin-2 dehydrogenase / sirohydrochlorin ferrochelatase: cobA.
- Cob(I)yrinate a,c diamide => Adenosyl cobyrinate a,c diamide. Cob(I)yrinate a,c diamide + ATP <=> Adenosyl cobyrinate a,c diamide + Triphosphate (R05220, EC 2.5.1.17). Catalysed by cob(I)alamin adenosyltransferase: I0K15_00480; cob(I)alamin adenosyltransferase: cobO.
- Uroporphyrinogen I => Coproporphyrinogen I. Uroporphyrinogen I <=> Coproporphyrinogen I + 4 CO2 (R04972, EC 4.1.1.37). Catalysed by uroporphyrinogen decarboxylase: I0K15_13105.
- Protoporphyrin => Magnesium protoporphyrin. ATP + Protoporphyrin + Magnesium cation + H2O <=> ADP + Orthophosphate + Magnesium protoporphyrin + 2 H+ (R03877, EC 6.6.1.1). Catalysed by magnesium chelatase subunit H: I0K15_16905; magnesium chelatase subunit D: I0K15_00065; magnesium chelatase subunit I: bchI (I0K15_00060).
- Magnesium protoporphyrin => Magnesium protoporphyrin monomethyl ester. S-Adenosyl-L-methionine + Magnesium protoporphyrin <=> S-Adenosyl-L-homocysteine + Magnesium protoporphyrin monomethyl ester (R04237, EC 2.1.1.11). Catalysed by magnesium-protoporphyrin O-methyltransferase: I0K15_16920.
- Magnesium protoporphyrin monomethyl ester => 13(1)-Hydroxy-magnesium-protoporphyrin IX 13-monomethyl ester. Magnesium protoporphyrin monomethyl ester + NADPH + H+ + Oxygen <=> 13(1)-Hydroxy-magnesium-protoporphyrin IX 13-monomethyl ester + NADP+ + H2O (R06265, EC 1.14.13.81). Catalysed by magnesium-protoporphyrin IX monomethyl ester (oxidative) cyclase: acsF (I0K15_16950).
- 13(1)-Hydroxy-magnesium-protoporphyrin IX 13-monomethyl ester => 13(1)-Oxo-magnesium-protoporphyrin IX 13-monomethyl ester. 13(1)-Hydroxy-magnesium-protoporphyrin IX 13-monomethyl ester + NADPH + H+ + Oxygen <=> 13(1)-Oxo-magnesium-protoporphyrin IX 13-monomethyl ester + NADP+ + 2 H2O (R06266, EC 1.14.13.81). Catalysed by magnesium-protoporphyrin IX monomethyl ester (oxidative) cyclase: acsF.
- 13(1)-Oxo-magnesium-protoporphyrin IX 13-monomethyl ester => Divinylprotochlorophyllide. 13(1)-Oxo-magnesium-protoporphyrin IX 13-monomethyl ester + NADPH + H+ + Oxygen <=> Divinylprotochlorophyllide + NADP+ + 2 H2O (R06267, EC 1.14.13.81). Catalysed by magnesium-protoporphyrin IX monomethyl ester (oxidative) cyclase: acsF.
- Divinylprotochlorophyllide => Protochlorophyllide. Divinylprotochlorophyllide + 2 H+ <=> Protochlorophyllide (R06271). Catalysed by divinyl protochlorophyllide a 8-vinyl-reductase: bchJ (I0K15_14115).
- Chlorophyllide => Chlorophyll a. Chlorophyllide + Phytyl diphosphate <=> Chlorophyll a + Diphosphate (R06284, EC 2.5.1.62). Catalysed by chlorophyll/bacteriochlorophyll a synthase: chlG (I0K15_16875).
- Chlorophyllide => 3-Vinylbacteriochlorophyllide a. Chlorophyllide + 2 Reduced ferredoxin + ATP + H2O + 2 H+ <=> 3-Vinylbacteriochlorophyllide a + 2 Oxidized ferredoxin + ADP + Orthophosphate (R09053, EC 1.3.7.15). Catalysed by 3,8-divinyl chlorophyllide a/chlorophyllide a reductase subunit X: I0K15_00010; 3,8-divinyl chlorophyllide a/chlorophyllide a reductase subunit Z: bchZ (I0K15_20930).
- 3-Vinylbacteriochlorophyllide a => 3-Hydroxyethylbacteriochlorophyllide a. 3-Vinylbacteriochlorophyllide a + H2O <=> 3-Hydroxyethylbacteriochlorophyllide a (R09054, EC 4.2.1.165). Catalysed by 3-vinyl bacteriochlorophyllide hydratase: bchF (I0K15_16890).
- 3-Hydroxyethylbacteriochlorophyllide a => Bacteriochlorophyllide a. 3-Hydroxyethylbacteriochlorophyllide a + NAD+ <=> Bacteriochlorophyllide a + NADH + H+ (R09055, EC 1.1.1.396). Catalysed by bacteriochlorophyllide a dehydrogenase: bchC (I0K15_00015).
- Bacteriochlorophyllide b => Geranylgeranyl bacteriochlorophyllide b. Bacteriochlorophyllide b + Geranylgeranyl diphosphate <=> Geranylgeranyl bacteriochlorophyllide b + Diphosphate (R11517, EC 2.5.1.133). Catalysed by chlorophyll/bacteriochlorophyll a synthase: chlG.
- Geranylgeranyl bacteriochlorophyllide b => Bacteriochlorophyll b. Geranylgeranyl bacteriochlorophyllide b + 3 NADPH + 3 H+ <=> Bacteriochlorophyll b + 3 NADP+ (R11518, EC 1.3.1.111). Catalysed by geranylgeranyl diphosphate/geranylgeranyl-bacteriochlorophyllide a reductase: I0K15_16865.
- Bacteriochlorophyllide a => Geranylgeranyl bacteriochlorophyllide a. Geranylgeranyl diphosphate + Bacteriochlorophyllide a <=> Geranylgeranyl bacteriochlorophyllide a + Diphosphate (R11514, EC 2.5.1.133). Catalysed by chlorophyll/bacteriochlorophyll a synthase: chlG.
- Geranylgeranyl bacteriochlorophyllide a => Bacteriochlorophyll a. Bacteriochlorophyll a + 3 NADP+ <=> Geranylgeranyl bacteriochlorophyllide a + 3 NADPH + 3 H+ (R11226, EC 1.3.1.111). Catalysed by geranylgeranyl diphosphate/geranylgeranyl-bacteriochlorophyllide a reductase: I0K15_16865.
- Chlorophyllide => 3-Hydroxyethylchlorophyllide a. Chlorophyllide + H2O <=> 3-Hydroxyethylchlorophyllide a (R09059, EC 4.2.1.165). Catalysed by 3-vinyl bacteriochlorophyllide hydratase: bchF.
- 3-Hydroxyethylchlorophyllide a => 3-Hydroxyethylbacteriochlorophyllide a. 3-Hydroxyethylchlorophyllide a + 2 Reduced ferredoxin + ATP + H2O + 2 H+ <=> 3-Hydroxyethylbacteriochlorophyllide a + 2 Oxidized ferredoxin + ADP + Orthophosphate (R09060, EC 1.3.7.15). Catalysed by 3,8-divinyl chlorophyllide a/chlorophyllide a reductase subunit X: I0K15_00010; 3,8-divinyl chlorophyllide a/chlorophyllide a reductase subunit Z: bchZ.
- Chlorophyllide b => Chlorophyll b. Chlorophyllide b + Phytyl diphosphate <=> Chlorophyll b + Diphosphate (R09067, EC 2.5.1.62). Catalysed by chlorophyll/bacteriochlorophyll a synthase: chlG.
- Protochlorophyllide => Chlorophyllide. Chlorophyllide + Oxidized ferredoxin + 2 ADP + 2 Orthophosphate <=> Protochlorophyllide + Reduced ferredoxin + 2 ATP + 2 H2O (R06282, EC 1.3.7.7). Catalysed by light-independent protochlorophyllide reductase subunit L: I0K15_16915; light-independent protochlorophyllide reductase subunit N: I0K15_16895; light-independent protochlorophyllide reductase subunit B: I0K15_16900.
- 13(1)-Oxo-magnesium-protoporphyrin IX 13-monomethyl ester => Divinylprotochlorophyllide. 13(1)-Oxo-magnesium-protoporphyrin IX 13-monomethyl ester + S-Adenosyl-L-methionine <=> Divinylprotochlorophyllide + 5'-Deoxyadenosine + L-Methionine (R06270, EC 1.21.98.3). Catalysed by anaerobic magnesium-protoporphyrin IX monomethyl ester cyclase: bchE (I0K15_14110).
- 13(1)-Hydroxy-magnesium-protoporphyrin IX 13-monomethyl ester => 13(1)-Oxo-magnesium-protoporphyrin IX 13-monomethyl ester. 13(1)-Hydroxy-magnesium-protoporphyrin IX 13-monomethyl ester + S-Adenosyl-L-methionine <=> 13(1)-Oxo-magnesium-protoporphyrin IX 13-monomethyl ester + 5'-Deoxyadenosine + L-Methionine (R06269, EC 1.21.98.3). Catalysed by anaerobic magnesium-protoporphyrin IX monomethyl ester cyclase: bchE.
- Magnesium protoporphyrin monomethyl ester => 13(1)-Hydroxy-magnesium-protoporphyrin IX 13-monomethyl ester. Magnesium protoporphyrin monomethyl ester + S-Adenosyl-L-methionine + H2O <=> 13(1)-Hydroxy-magnesium-protoporphyrin IX 13-monomethyl ester + 5'-Deoxyadenosine + L-Methionine (R06268, EC 1.21.98.3). Catalysed by anaerobic magnesium-protoporphyrin IX monomethyl ester cyclase: bchE.
- Heme => Heme O. Heme + H2O + trans,trans-Farnesyl diphosphate <=> Heme O + Diphosphate (R07411, EC 2.5.1.141). Catalysed by heme o synthase: I0K15_06580.
- Heme O => Heme A. Heme O + H2O + 2 Acceptor <=> Heme A + 2 Reduced acceptor (R07412, EC 1.17.99.9). Catalysed by heme a synthase: I0K15_17490.
- Heme => Biliverdin-IX-delta + Fe2+. Heme + 3 Reduced acceptor + 3 Oxygen <=> Biliverdin-IX-delta + CO + Fe2+ + 3 Acceptor + 3 H2O (R11816, EC 1.14.99.58). Catalysed by heme oxygenase (biliverdin-IX-beta and delta-forming): I0K15_00680.
- Heme => Biliverdin-IX-beta + Fe2+. Heme + 3 Reduced acceptor + 3 Oxygen <=> Biliverdin-IX-beta + CO + Fe2+ + 3 Acceptor + 3 H2O (R11817, EC 1.14.99.58). Catalysed by heme oxygenase (biliverdin-IX-beta and delta-forming): I0K15_00680.
- Cob(I)alamin => Cobamide coenzyme. ATP + Cob(I)alamin <=> Triphosphate + Cobamide coenzyme (R01492, EC 2.5.1.17). Catalysed by cob(I)alamin adenosyltransferase: I0K15_00480; cob(I)alamin adenosyltransferase: cobO.
- Cobinamide => Adenosyl cobinamide. ATP + Cobinamide <=> Triphosphate + Adenosyl cobinamide (R07268, EC 2.5.1.17). Catalysed by cob(I)alamin adenosyltransferase: I0K15_00480; cob(I)alamin adenosyltransferase: cobO.

Modules complete in this genome:
- Cobalamin biosynthesis, cobyrinate a,c-diamide => cobalamin (M00122)
- Cobalamin biosynthesis, aerobic, uroporphyrinogen III => precorrin 2 => cobyrinate a,c-diamide (M00925)
